Regulon: BnaA10g20990D targets
Species: Brassica napus
Database: PlantRegMap
Method: promoter motif matches that lie in conserved elements or pass the FunTFBS conservation filter

Targets with a functional binding site (FunTFBS) (314):
BnaA01g00080D, BnaA01g00430D, BnaA01g00880D, BnaA01g02650D, BnaA01g03040D, BnaA01g05020D, BnaA01g05030D, BnaA01g14220D, BnaA01g19530D, BnaA01g19550D, BnaA01g24850D, BnaA01g33760D, BnaA02g08980D, BnaA02g14700D, BnaA02g15850D, BnaA02g16200D, BnaA02g22050D, BnaA02g22140D, BnaA02g25490D, BNAA02G27770D, BnaA02g30730D, BnaA02g32550D, BnaA02g34140D, BnaA03g01110D, BnaA03g01900D,
BnaA03g01910D, BnaA03g03670D, BnaA03g04530D, BNAA03G07530D, BnaA03g20690D, BnaA03g20700D, BnaA03g21130D, BnaA03g26030D, BnaA03g27690D, BnaA03g27700D, BnaA03g37290D, BnaA03g41280D, BnaA03g48590D, BNAA03G48760D, BnaA03g49200D, BnaA03g51730D, BNAA03G52250D, BnaA03g59920D, BnaA04g01920D, BnaA04g04020D, BnaA04g04820D, BnaA04g04830D, BnaA04g05740D, BnaA04g10360D, BnaA04g15520D,
BnaA04g17480D, BnaA04g24630D, BnaA05g04720D, BnaA05g07370D, BnaA05g10020D, BnaA05g17250D, BnaA05g20240D, BnaA05g22970D, BnaA05g32200D, BnaA05g33050D, BnaA05g36480D, BnaA06g03400D, BnaA06g03630D, BnaA06g04950D, BnaA06g10370D, BnaA06g13230D, BNAA06G14310D, BnaA06g14320D, BnaA06g22800D, BnaA06g23430D, BnaA06g25730D, BnaA06g27460D, BnaA06g27470D, BnaA06g32250D, BnaA06g35060D,
BnaA06g36360D, BnaA06g39970D, BnaA06g40210D, BnaA07g01320D, BnaA07g01990D, BnaA07g03800D, BnaA07g07160D, BnaA07g10790D, BnaA07g14290D, BnaA07g20190D, BnaA07g20400D, BnaA07g21450D, BnaA07g24830D, BnaA07g27830D, BnaA07g27940D, BnaA07g31540D, BnaA07g32610D, BnaA07g37930D, BnaA07g38990D, BNAA08G05640D, BnaA08g05900D, BnaA08g05910D, BnaA08g12330D, BnaA08g13620D, BnaA08g13750D,
BnaA08g20310D, BnaA08g22820D, BnaA08g24570D, BnaA08g26870D, BnaA08g28440D, BnaA08g31300D, BnaA08g31310D, BnaA09g00840D, BnaA09g03120D, BnaA09g03300D, BnaA09g04690D, BnaA09g04840D, BnaA09g05950D, BnaA09g09200D, BnaA09g11380D, BNAA09G12720D, BnaA09g15290D, BnaA09g20120D, BnaA09g22120D, BnaA09g23440D, BnaA09g26210D, BnaA09g26220D, BnaA09g29220D, BnaA09g30830D, BNAA09G36090D,
BnaA09g41080D, BnaA09g43680D, BnaA09g46830D, BnaA09g50840D, BnaA10g02140D, BnaA10g04020D, BnaA10g07290D, BnaA10g10270D, BnaA10g16260D, BnaA10g18760D, BnaA10g20190D, BnaA10g20420D, BnaA10g20680D, BNAA10G25480D, BnaAnng00520D, BnaAnng00840D, BnaAnng01620D, BnaAnng02570D, BnaAnng04110D, BnaAnng05730D, BnaAnng09060D, BnaAnng15980D, BnaAnng17140D, BnaAnng18860D, BnaAnng23850D,
BnaAnng30800D, BNAANNG31340D, BnaAnng33580D, BnaAnng36180D, BnaC01g00990D, BnaC01g01420D, BnaC01g06600D, BnaC01g06610D, BnaC01g11040D, BnaC01g18710D, BNAC01G20740D, BnaC01g28690D, BnaC01g35950D, BnaC01g42430D, BnaC01g43940D, BnaC01g44890D, BnaC02g02080D, BnaC02g02630D, BnaC02g02860D, BnaC02g07400D, BnaC02g12950D, BnaC02g21680D, BnaC02g23440D, BnaC02g35880D, BnaC02g39020D,
BnaC02g41640D, BnaC02g42990D, BnaC02g43000D, BnaC03g01480D, BnaC03g02420D, BnaC03g02430D, BnaC03g06070D, BnaC03g09540D, BnaC03g10530D, BnaC03g18100D, BnaC03g24720D, BnaC03g24730D, BnaC03g25200D, BnaC03g25210D, BnaC03g30600D, BnaC03g32700D, BnaC03g32710D, BnaC03g41720D, BnaC03g47840D, BnaC03g62450D, BnaC03g73270D, BnaC04g00960D, BnaC04g04520D, BnaC04g08190D, BnaC04g19410D,
BnaC04g22010D, BnaC04g27370D, BnaC04g28810D, BnaC04g28820D, BnaC04g30340D, BnaC04g30760D, BnaC04g32650D, BnaC04g38560D, BnaC04g41330D, BnaC04g49890D, BnaC04g49900D, BnaC04g50720D, BnaC04g51710D, BnaC05g02060D, BnaC05g04130D, BNAC05G04450D, BnaC05g06210D, BnaC05g11960D, BNAC05G14770D, BnaC05g16490D, BnaC05g17280D, BnaC05g17590D, BnaC05g23700D, BnaC05g24010D, BNAC05G25270D,
BnaC05g30200D, BnaC05g30450D, BnaC05g32170D, BnaC05g46910D, BnaC05g50000D, BnaC05g52000D, BnaC06g03670D, BnaC06g19940D, BnaC06g30470D, BnaC06g34490D, BnaC06g35340D, BnaC06g37050D, BnaC06g38120D, BnaC07g03510D, BnaC07g05430D, BnaC07g15000D, BnaC07g16690D, BnaC07g17040D, BnaC07g17620D, BnaC07g24120D, BnaC07g29590D, BnaC07g32170D, BnaC07g41230D, BnaC07g43510D, BNAC07G44010D,
BnaC07g44670D, BnaC07g45370D, BnaC08g04310D, BNAC08G06420D, BNAC08G10120D, BnaC08g10450D, BnaC08g13020D, BnaC08g22690D, BNAC08G23440D, BnaC08g23450D, BnaC08g25960D, BnaC08g25970D, BnaC08g27620D, BnaC08g28500D, BnaC08g30890D, BnaC08g33620D, BnaC08g34160D, BnaC08g34600D, BnaC08g35800D, BnaC08g35840D, BnaC08g37430D, BnaC08g40890D, BnaC08g45490D, BnaC08g45500D, BnaC09g02670D,
BnaC09g04160D, BnaC09g04380D, BnaC09g05540D, BnaC09g09430D, BnaC09g12800D, BnaC09g12870D, BnaC09g21670D, BnaC09g22450D, BnaC09g24200D, BnaC09g31510D, BnaC09g32080D, BnaC09g41380D, BnaC09g41560D, BnaC09g41570D, BnaC09g43060D, BnaC09g43990D, BnaC09g44450D, BnaC09g44700D, BnaC09g50820D, BnaCnng02670D, BnaCnng13150D, BnaCnng17210D, BnaCnng17220D, BnaCnng18380D, BnaCnng18390D,
BNACNNG23680D, BnaCnng25920D, BnaCnng26200D, BnaCnng32020D, BnaCnng34680D, BnaCnng36630D, BNACNNG49470D, BnaCnng54470D, BnaCnng61650D, BnaCnng63310D, BnaCnng68010D, BnaCnng76170D, BnaCnng78290D, BnaUnng03860D
